MapMan bin: Coenzyme metabolism > NAD/NADP biosynthesis > NAD kinase
Species: Allium sativum
Database: MapMan bin assignment (PLAZA 5.0)
Identifier: 7.9.5
Parent bin: Coenzyme metabolism > NAD/NADP biosynthesis

Genes assigned to this bin (14):
Asa4G04500, Asa4G04583, Asa1G02751, Asa2G04166, Asa5G00712, Asa7G05033, Asa5G03773, Asa6G04487, Asa4G04594, Asa6G01969, Asa4G01493, Asa0G02130, Asa6G03824, Asa7G06146
